Peptidoglycan biosynthesis in Eubacterium ventriosum

Class: Cell wall biogenesis. Proteins placed by automatic annotation (unreviewed entries).

Member: D-alanine--D-alanine ligase (EC 6.3.2.4). Genes: ddl (DW944_04815, A0A413R9I1)
  2 D-alanine + ATP = D-alanyl-D-alanine + ADP + phosphate + H(+) [RHEA:11224]
Member: UDP-N-acetylmuramate dehydrogenase (EC 1.3.1.98). Genes: murB (DW944_00955, A0A413RDB1)
  UDP-N-acetyl-alpha-D-muramate + NADP(+) = UDP-N-acetyl-3-O-(1-carboxyvinyl)-alpha-D-glucosamine + NADPH + H(+) [RHEA:12248]
Member: glutamate racemase (EC 5.1.1.3). Genes: murI (DW944_00715, A0A413RD53)
  L-glutamate = D-glutamate [RHEA:12813]
Member: UDP-N-acetylmuramoyl-L-alanine--D-glutamate ligase (EC 6.3.2.9). Genes: murD (DW944_02745, A0A413RBU5)
  UDP-N-acetyl-alpha-D-muramoyl-L-alanine + D-glutamate + ATP = UDP-N-acetyl-alpha-D-muramoyl-L-alanyl-D-glutamate + ADP + phosphate + H(+) [RHEA:16429]
Member: UDP-N-acetylglucosamine 1-carboxyvinyltransferase (EC 2.5.1.7). Genes: murA (DW944_00780, A0A414R883)
  phosphoenolpyruvate + UDP-N-acetyl-alpha-D-glucosamine = UDP-N-acetyl-3-O-(1-carboxyvinyl)-alpha-D-glucosamine + phosphate [RHEA:18681]
Member: UDP-N-acetylmuramate--L-alanine ligase (EC 6.3.2.8). Genes: murC (DW944_07030, A0A413T3A4)
  UDP-N-acetyl-alpha-D-muramate + L-alanine + ATP = UDP-N-acetyl-alpha-D-muramoyl-L-alanine + ADP + phosphate + H(+) [RHEA:23372]
Member: UDP-N-acetylmuramoyl-L-alanyl-D-glutamate--2,6-diaminopimelate ligase (EC 6.3.2.13). Genes: murE (DW944_05580, A0A413R9T8)
  UDP-N-acetyl-alpha-D-muramoyl-L-alanyl-D-glutamate + meso-2,6-diaminopimelate + ATP = UDP-N-acetyl-alpha-D-muramoyl-L-alanyl-gamma-D-glutamyl-meso-2,6-diaminopimelate + ADP + phosphate + H(+) [RHEA:23676]
Member: peptidoglycan glycosyltransferase (EC 2.4.99.28). Genes: DW944_08140 (A0A413R7J2)
  [GlcNAc-(1->4)-Mur2Ac(oyl-L-Ala-gamma-D-Glu-L-Lys-D-Ala-D-Ala)](n)-di-trans,octa-cis-undecaprenyl diphosphate + beta-D-GlcNAc-(1->4)-Mur2Ac(oyl-L-Ala-gamma-D-Glu-L-Lys-D-Ala-D-Ala)-di-trans,octa-cis-undecaprenyl diphosphate = [GlcNAc-(1->4)-Mur2Ac(oyl-L-Ala-gamma-D-Glu-L-Lys-D-Ala-D-Ala)](n+1)-di-trans,octa-cis-undecaprenyl diphosphate + di-trans,octa-cis-undecaprenyl diphosphate + H(+) [RHEA:23708]
Member: UDP-N-acetylmuramoyl-tripeptide--D-alanyl-D-alanine ligase (EC 6.3.2.10). Genes: murF (DW944_04820, A0A413R9A4)
  D-alanyl-D-alanine + UDP-N-acetyl-alpha-D-muramoyl-L-alanyl-gamma-D-glutamyl-meso-2,6-diaminopimelate + ATP = UDP-N-acetyl-alpha-D-muramoyl-L-alanyl-gamma-D-glutamyl-meso-2,6-diaminopimeloyl-D-alanyl-D-alanine + ADP + phosphate + H(+) [RHEA:28374]
Member: phospho-N-acetylmuramoyl-pentapeptide-transferase (EC 2.7.8.13). Genes: mraY (DW944_02740, A0A413RBV4)
  UDP-N-acetyl-alpha-D-muramoyl-L-alanyl-gamma-D-glutamyl-meso-2,6-diaminopimeloyl-D-alanyl-D-alanine + di-trans,octa-cis-undecaprenyl phosphate = di-trans,octa-cis-undecaprenyl diphospho-N-acetyl-alpha-D-muramoyl-L-alanyl-D-glutamyl-meso-2,6-diaminopimeloyl-D-alanyl-D-alanine + UMP [RHEA:28386]
Member: undecaprenyldiphospho-muramoylpentapeptide beta-N-acetylglucosaminyltransferase (EC 2.4.1.227). Genes: murG (DW944_09615, A0A414RB75)
  di-trans,octa-cis-undecaprenyl diphospho-N-acetyl-alpha-D-muramoyl-L-alanyl-D-glutamyl-meso-2,6-diaminopimeloyl-D-alanyl-D-alanine + UDP-N-acetyl-alpha-D-glucosamine = di-trans,octa-cis-undecaprenyl diphospho-[N-acetyl-alpha-D-glucosaminyl-(1->4)]-N-acetyl-alpha-D-muramoyl-L-alanyl-D-glutamyl-meso-2,6-diaminopimeloyl-D-alanyl-D-alanine + UDP + H(+) [RHEA:31227]
Other members. Genes: DW944_05605 (A0A413R9W1), DW944_05590 (A0A413R9Y4), DW944_03675 (A0A413RAH2), DW944_11025 (A0A413TAX6)
